Glycolysis in Halomonas halmophila

Class: Carbohydrate degradation. Proteins placed by automatic annotation (unreviewed entries).

Sub-pathway: D-glyceraldehyde 3-phosphate and glycerone phosphate from D-glucose
Step 2 of 4: glucose-6-phosphate isomerase (EC 5.3.1.9). Genes: pgi_1 (HHA01_02830, A0A4Y4EW04), pgi_2 (HHA01_26350, A0A4Y4F974)
  alpha-D-glucose 6-phosphate = beta-D-fructose 6-phosphate [RHEA:11816]
Step 3 of 4: diphosphate--fructose-6-phosphate 1-phosphotransferase (EC 2.7.1.90). Genes: pfp (HHA01_08130, A0A4Y4EXK5)
  beta-D-fructose 6-phosphate + diphosphate = beta-D-fructose 1,6-bisphosphate + phosphate + H(+) [RHEA:13613]
Step 4 of 4: fructose-bisphosphate aldolase (EC 4.1.2.13). Genes: fba (HHA01_23520, A0A4Y4F3T2)
  beta-D-fructose 1,6-bisphosphate = D-glyceraldehyde 3-phosphate + dihydroxyacetone phosphate [RHEA:14729]

Sub-pathway: D-glyceraldehyde 3-phosphate from glycerone phosphate
Step 1 of 1: triose-phosphate isomerase (EC 5.3.1.1). Genes: HHA01_28630 (A0A4Y4F3H3), tpiA (HHA01_20870, A0A4Y4F670)
  D-glyceraldehyde 3-phosphate = dihydroxyacetone phosphate [RHEA:18585]

Sub-pathway: pyruvate from D-glyceraldehyde 3-phosphate
Step 2 of 5: phosphoglycerate kinase (EC 2.7.2.3). Genes: pgk (HHA01_23510, A0A4Y4F689)
  (2R)-3-phosphoglycerate + ATP = (2R)-3-phospho-glyceroyl phosphate + ADP [RHEA:14801]
Step 3 of 5: phosphoglycerate mutase (2,3-diphosphoglycerate-dependent) (EC 5.4.2.11); phosphoglycerate mutase (2,3-diphosphoglycerate-independent) (EC 5.4.2.12). Genes: gpmI (HHA01_16030, A0A4Y4EZR0)
  (2R)-2-phosphoglycerate = (2R)-3-phosphoglycerate [RHEA:15901]
Step 4 of 5: phosphopyruvate hydratase (EC 4.2.1.11). Genes: eno (HHA01_00630, A0A4Y4EVB9)
  (2R)-2-phosphoglycerate = phosphoenolpyruvate + H2O [RHEA:10164]
Step 5 of 5: pyruvate kinase (EC 2.7.1.40). Genes: pykA (HHA01_13700, A0A4Y4EZB3)
  pyruvate + ATP = phosphoenolpyruvate + ADP + H(+) [RHEA:18157]
